Gut microbiome atlas model msp_1087: Histidine metabolism
Organism: unclassified Mailhella (metagenomic species pangenome msp_1087)
6 reactions.
The model file names no subsystems; reactions are grouped by the subsystem or pathway that their identifiers have in BiGG, VMH, KEGG or MetaCyc, so a group may be only a fragment of its pathway.

1. 1-(5-Phospho-D-ribosyl)-ATP:pyrophosphate phosphoribosyl-transferase, EC 2.4.2.17
   ATP + PRPP -> PPi + Phosphoribosyl-ATP  (cytosol)

2. L-Histidine ammonia-lyase, EC 4.3.1.3
   L-Histidine <-> NH3 + Urocanate  (cytosol)

3. L-Histidinol-phosphate phosphohydrolase, EC 3.1.3.15
   H2O + L-histidinol-phosphate -> Phosphate + H+ + L-Histidinol  (cytosol)

4. 5-Amino-2-oxopentanoate:2-oxoglutarate aminotransferase, EC 2.6.1.9
   2-Oxoglutarate + L-histidinol-phosphate <-> L-Glutamate + imidazole acetol-phosphate  (cytosol)

5. Imidazole-glycerol-3-phosphate synthase, EC 2.4.2.-, 4.1.3.-, 4.3.2.10
   L-Glutamine + phosphoribulosylformimino-AICAR-phosphate -> L-Glutamate + H+ + D-erythro-imidazol-glycerol-phosphate + AICAR  (cytosol)

6. D-erythro-1-(Imidazol-4-yl)glycerol 3-phosphate hydro-lyase, EC 4.2.1.19
   D-erythro-imidazol-glycerol-phosphate -> H2O + imidazole acetol-phosphate  (cytosol)